Tryptophan metabolism in Halobacillus ihumii
Subsystem of 2686092.3 (emmamglass/ProbioticsAndWomensHealth), a genome-scale metabolic model of Halobacillus ihumii. It holds 22 reactions and 25 genes.
The model file names no subsystems; reactions are grouped by the subsystem or pathway that their identifiers have in BiGG, VMH, KEGG or MetaCyc, so a group may be only a fragment of its pathway.
The model names genes by KEGG entries, such as hmn:HM131_03580. These are probably homologs, not this organism's own genes.

1. Aryl-formylamine amidohydrolase, EC 3.5.1.9
   5-Hydroxy-N-formylkynurenine + H2O <-> 5-Hydroxykynurenine + Formate + H+  (cytosol)
   Genes: hmn:HM131_03580

2. Arylformamidase, EC 3.5.1.9
   N-Formylkynurenine + H2O <-> L-Kynurenine + Formate + H+  (cytosol)
   Genes: hmn:HM131_03580

3. N-Formylanthranilate amidohydrolase, EC 3.5.1.9
   Formylanthranilate + H2O <-> Formate + H+ + Anthranilate  (cytosol)
   Genes: hmn:HM131_03580

4. Anthranilate,Fad:Oxygen Oxidoreductase (3-Hydroxylating), EC 1.14.14.8
   O2 + Anthranilate + FADH2 -> H2O + FAD + 3-Hydroxyanthranilate  (cytosol)

5. Hydorogen-peroxide:hydrogen-peroxide oxidoreductase, EC 1.11.1.21, 1.11.1.6
   2 3-Hydroxyanthranilate + 4 O2 -> 2 O2- + Cinnavalininate + 2 H2O2 + 2 H+  (cytosol)
   Genes: bmd:BMD_5226 or rsa:RSal33209_0845 or eat:EAT1b_2525 or vne:CFK40_12655 or vil:CFK37_07085

6. 3-Hydroxyanthranilate:oxygen 3,4-oxidoreductase (decyclizing), EC 1.13.11.6
   O2 + 3-Hydroxyanthranilate -> 2-Amino-3-carboxymuconate semialdehyde  (cytosol)

7. rxn02989
   2-Amino-3-carboxymuconate semialdehyde -> H2O + H+ + Quinolinate  (cytosol)

8. L-Kynurenine hydrolase, EC 3.7.1.3
   L-Kynurenine + H2O -> L-Alanine + H+ + Anthranilate  (cytosol)
   Genes: hmn:HM131_03585

9. Acetyl-CoA:aralkylamine N-acetyltransferase, EC 2.3.1.87
   Serotonin + Acetyl-CoA -> N-Acetylserotonin + CoA + H+  (cytosol)
   Genes: dsa:Desal_3052

10. Indole Acetamide Hydrolase, EC 3.5.1.4
   Indole-3-acetamide + H2O -> NH3 + Indoleacetate  (cytosol)
   Genes: lagg:B0E33_10030 or jeo:JMA_28960

11. Indole-3-acetaldehyde:NAD+ oxidoreductase, EC 1.2.1.3
   Indoleacetaldehyde + H2O + NAD <-> Indoleacetate + NADH + 2 H+  (cytosol)
   Genes: beo:BEH_14660 or sld:T261_0279 or vne:CFK40_17260 or bmur:ABE28_002625 or hhd:HBHAL_1329 or lao:AOX59_13580 or bha:BH0203

12. 2-Aminomuconate Aminohydrolase, EC 3.5.99.5
   o-Aminomuconate + H2O -> 4-Oxalocrotonate + NH3  (cytosol)
   Genes: colw:A3Q33_02675 or sufl:FIL70_14010

13. L-tryptophan:oxygen 2,3-oxidoreductase (decyclizing), EC 1.13.11.11, 1.13.11.52
   L-Tryptophan + O2 -> N-Formylkynurenine  (cytosol)
   Genes: salb:XNR_5880 or hhd:HBHAL_4804

14. Formylkynurenine hydrolase, EC 3.7.1.3
   H2O + N-Formylkynurenine -> L-Alanine + H+ + Formylanthranilate  (cytosol)
   Genes: hmn:HM131_03585

15. Tryptamine:Oxygen Oxidoreductase(Deaminating), EC 1.4.3.22, 1.4.3.4, 1.4.3.6
   Tryptamine + H2O + O2 -> NH3 + H2O2 + Indoleacetaldehyde  (cytosol)
   Genes: hmn:HM131_05610 or ffa:FFWV33_05885

16. Serotonin Oxidase, EC 1.4.3.4
   H2O + O2 + Serotonin -> NH3 + H2O2 + 5-Hydroxyindoleacetaldehyde  (cytosol)
   Genes: hmn:HM131_05610 or ffa:FFWV33_05885

17. 5-Hydroxyindoleacetaldehyde:NAD+ oxidoreductase, EC 1.2.1.3
   5-Hydroxyindoleacetaldehyde + H2O + NAD <-> 5-Hydroxyindoleacetate + NADH + 2 H+  (cytosol)
   Genes: beo:BEH_14660 or sld:T261_0279 or vne:CFK40_17260 or bmur:ABE28_002625 or hhd:HBHAL_1329 or lao:AOX59_13580 or bha:BH0203

18. 3-Hydroxykynurenamine:Oxygen Oxidoreductase(Deaminating)(Flavin-Containing), EC 1.4.3.4
   3-Hydroxykynurenamine + O2 -> Quinoline-4,8-diol + NH3 + H2O2  (cytosol)
   Genes: hmn:HM131_05610 or ffa:FFWV33_05885

19. 5-Hydroxykynurenamine:Oxygen Oxidoreductase(Deaminating)(Flavin-Containing), EC 1.4.3.4
   5-Hydroxykynurenamine + O2 -> Quinoline-4,6-diol + NH3 + H2O2  (cytosol)
   Genes: hmn:HM131_05610 or ffa:FFWV33_05885

20. 3-Hydroxy-L-kynurenine hydrolase, EC 3.7.1.3
   3-Hydroxy-L-kynurenine + H2O -> L-Alanine + H+ + 3-Hydroxyanthranilate  (cytosol)
   Genes: hmn:HM131_03585

21. 2-Oxoadipate Dehydrogenase Complex, EC 1.2.4.2, 1.8.1.4, 2.3.1.61
   NAD + CoA + 2-Oxoadipate <-> NADH + CO2 + Glutaryl-CoA  (cytosol)
   Genes: hmn:HM131_15720

22. 2-Aminophenol:Oxygen Oxidoreductase (Dimerizing), EC 1.10.3.4
   4 o-Aminophenol + 3 O2 -> 2 Isophenoxazine + 6 H2O  (cytosol)
   Genes: shy:SHJG_7149

Genes: beo:BEH_14660, sld:T261_0279, vne:CFK40_17260, bmur:ABE28_002625, hhd:HBHAL_1329, lao:AOX59_13580, bha:BH0203, hmn:HM131_03580, dsa:Desal_3052, bmd:BMD_5226, rsa:RSal33209_0845, eat:EAT1b_2525, vne:CFK40_12655, vil:CFK37_07085, lagg:B0E33_10030, jeo:JMA_28960, colw:A3Q33_02675, sufl:FIL70_14010, salb:XNR_5880, hhd:HBHAL_4804, hmn:HM131_05610, ffa:FFWV33_05885, hmn:HM131_03585, hmn:HM131_15720, shy:SHJG_7149